Organism: Lupinus albus
Source: MapMan bin assignment (PLAZA 5.0)

Genes assigned to this bin (1):
- Lalb_Chr04g0261441

MapMan bin: Carbohydrate metabolism > nucleotide sugar biosynthesis > GDP-L-fucose biosynthesis > salvage biosynthesis > bifunctional L-fucokinase and GDP-L-fucose pyrophosphorylase
Identifier: 3.13.2.2.1
Parent bin: Carbohydrate metabolism > nucleotide sugar biosynthesis > GDP-L-fucose biosynthesis > salvage biosynthesis
